Organism: Lolium perenne
Source: MapMan bin assignment (PLAZA 5.0)

Genes assigned to this bin (7):
V3.Lp_chr2_0G4058, V3.Lp_chr3_0G9356, V3.Lp_chr3_0G9402, V3.Lp_chr4_0G18632, V3.Lp_chr5_0G14066, V3.Lp_chr7_0.1G5122, V3.Lp_chr7_0.1G8460

MapMan bin: RNA biosynthesis > transcriptional regulation > transcription factor (GeBP)
Identifier: 15.5.28
Parent bin: RNA biosynthesis > transcriptional regulation
